1-deoxy-D-xylulose 5-phosphate biosynthesis in Centipeda artemidis F0399

Class: Metabolic intermediate biosynthesis. Proteins placed by automatic annotation (unreviewed entries).

Other members. Genes: HMPREF9555_00665 (E7N114), HMPREF9555_00666 (E7N115)
